N(7)-methylguanine-tRNA biosynthesis in Rhabdobacter roseus

Class: tRNA modification. Proteins placed by automatic annotation (unreviewed entries).

Member: tRNA (guanine(46)-N(7))-methyltransferase (EC 2.1.1.33). Genes: trmB (HNQ92_001294, A0A840TT25)
  guanosine(46) in tRNA + S-adenosyl-L-methionine = N(7)-methylguanosine(46) in tRNA + S-adenosyl-L-homocysteine [RHEA:42708]
